SNARE interactions in vesicular transport - Pyrus x bretschneideri (Chinese white pear)
KEGG pathway pxb04130
Organism: Pyrus x bretschneideri (Chinese white pear) (Eukaryotes > Plants > Eudicots > Rose family)
Projected from a reference pathway through KEGG orthologs, so not all of it need apply to this organism.
Class: Genetic Information Processing > Folding, sorting and degradation

[Interactions and regulation (reference wiring, genes placed by orthology)]
  103949105 [YKT6]/103955958 [YKT6] activates the complex of 103951036 [VTI1]/103931169 [VTI1]/103947205 [VTI1] + 103951427 [SYP5] group (103951427 [SYP5], 103927004 [SYP5], 103935599 [SYP5], 103966208 [SYP5]).
  103962624 [SFT1] activates the complex of 103949105 [YKT6]/103955958 [YKT6] + 103944418 [GOSR1] group (103944418 [GOSR1], 103938282 [GOSR1], 103964552 [GOSR1], 103956201 [GOSR1]) + 103936491 [STX5] group (103936491 [STX5], 103943857 [STX5], 103966099 [STX5], 103966100 [STX5]).
  103946027 [BET1] group (103946027 [BET1], 103967727 [BET1], 103967490 [BET1], 103957290 [BET1]) activates the complex of 103940891 [SEC22] group (103940891 [SEC22], 103932187 [SEC22], 103929273 [SEC22], 103960557 [SEC22], 103966865 [SEC22]) + 103964648 [GOSR2] + 103936491 [STX5] group.
  103940891 [SEC22] group activates the complex of 103939391 [SEC20] + 103950483 [USE1]/103959549 [USE1] + 103942114 [STX18]/103964637 [STX18].

[Genes]
  103941743: protein SSO1-like [K08486]
  103944393: syntaxin-132-like [K08486]
  103942978: syntaxin-124-like [K08486]
  103933987: syntaxin-112-like [K08486]
  103934239: syntaxin-132-like isoform X1 [K08486]
  103944519: syntaxin-132-like [K08486]
  103935218: syntaxin-121-like [K08486]
  103935219: syntaxin-121-like [K08486]
  103935224: syntaxin-121-like [K08486]
  103935225: syntaxin-121-like [K08486]
  103940471: syntaxin-121-like [K08486]
  103940481: syntaxin-121-like [K08486]
  103934636: syntaxin-112-like [K08486]
  103965193: syntaxin-124 [K08486]
  103960841: syntaxin-112-like [K08486]
  103956191: syntaxin-related protein KNOLLE [K08486]
  103956229: syntaxin-132-like isoform X1 [K08486]
  103932808: LOW QUALITY PROTEIN: syntaxin-112 [K08486]
  103930582: syntaxin-43 [K08489]
  103936491: syntaxin-31 [K08490]
  103943857: syntaxin-32-like [K08490]
  103966099: syntaxin-32-like [K08490]
  103966100: syntaxin-32-like [K08490]
  103942114: syntaxin-81-like [K08492]
  103964637: syntaxin-81 isoform X1 [K08492]
  103951036: vesicle transport v-SNARE 13 [K08493]
  103931169: vesicle transport v-SNARE 13-like isoform X1 [K08493]
  103947205: vesicle transport v-SNARE 12 [K08493]
  103944418: Golgi SNAP receptor complex member 1-1-like [K08495]
  103938282: Golgi SNAP receptor complex member 1-2-like isoform X1 [K08495]
  103964552: Golgi SNAP receptor complex member 1-2 [K08495]
  103956201: Golgi SNAP receptor complex member 1-1 [K08495]
  103964648: membrin-11-like [K08496]
  103939391: uncharacterized protein LOC103939391 [K08497]
  103931018: syntaxin-61-like isoform X1 [K08500]
  103951361: syntaxin-61-like isoform X1 [K08500]
  103951427: syntaxin-52-like isoform X1 [K08503]
  103927004: syntaxin-52-like isoform X1 [K08503]
  103935599: syntaxin-52-like isoform X1 [K08503]
  103966208: syntaxin-51-like [K08503]
  103946027: bet1-like SNARE 1-1 [K08504]
  103967727: bet1-like SNARE 1-1 [K08504]
  103967490: bet1-like SNARE 1-1 [K08504]
  103957290: bet1-like SNARE 1-1 [K08504]
  103962624: bet1-like protein At4g14600 [K08505]
  103927828: syntaxin-71-like [K08506]
  103934704: syntaxin-71-like [K08506]
  103935089: syntaxin-71-like [K08506]
  103966034: syntaxin-71-like [K08506]
  103941244: syntaxin-71-like [K08506]
  103950483: uncharacterized protein LOC103950483 [K08507]
  103959549: uncharacterized protein LOC103959549 [K08507]
  103946719: vesicle-associated membrane protein 711 [K08515]
  103937921: vesicle-associated membrane protein 711 [K08515]
  103966387: vesicle-associated membrane protein 714 [K08515]
  103963849: vesicle-associated membrane protein 714-like [K08515]
  103949105: VAMP-like protein YKT61 [K08516]
  103955958: VAMP-like protein YKT61 [K08516]
  103940891: 25.3 kDa vesicle transport protein-like [K08517]
  103932187: 25.3 kDa vesicle transport protein-like [K08517]
  103929273: 25.3 kDa vesicle transport protein [K08517]
  103960557: 25.3 kDa vesicle transport protein-like [K08517]
  103966865: 25.3 kDa vesicle transport protein-like [K08517]
